Pathway: Butanoate metabolism - Ptychodera flava
KEGG pathway pfll00650
Organism: Ptychodera flava (Eukaryotes > Animals > other Deuterostomes > Hemichordates)
Projected from a reference pathway through KEGG orthologs, so not all of it need apply to this organism.
Class: Metabolism > Carbohydrate metabolism

[GABA (gamma-Aminobutyrate) shunt (module M00027, complete in this genome)]
Step 1: L-Glutamate => 4-Aminobutanoate. L-Glutamate <=> 4-Aminobutanoate + CO2 (R00261, EC 4.1.1.15). Catalysed by glutamate decarboxylase: 139117027.
Step 2: 4-Aminobutanoate <=> Succinate semialdehyde. 4-Aminobutanoate + 2-Oxoglutarate <=> Succinate semialdehyde + L-Glutamate (R01648, EC 2.6.1.19). Catalysed by 4-aminobutyrate aminotransferase / (S)-3-amino-2-methylpropionate transaminase: 139123413, 139152167.
Step 3: Succinate semialdehyde => Succinate. Succinate semialdehyde + NAD+ + H2O <=> Succinate + NADH + H+ (R00713, EC 1.2.1.24). Catalysed by succinate-semialdehyde dehydrogenase: 139134918, 139135025.

[Ketone body biosynthesis, acetyl-CoA => acetoacetate/3-hydroxybutyrate/acetone (module M00088, partly present)]
Step 1: Acetyl-CoA <=> Acetoacetyl-CoA. 2 Acetyl-CoA <=> CoA + Acetoacetyl-CoA (R00238, EC 2.3.1.9). Catalysed by acetyl-CoA C-acetyltransferase: 139142567, 139142579, 139142868.
Step 2: Acetoacetyl-CoA + Acetyl-CoA => (S)-3-Hydroxy-3-methylglutaryl-CoA. (S)-3-Hydroxy-3-methylglutaryl-CoA + CoA <=> Acetyl-CoA + H2O + Acetoacetyl-CoA (R01978, EC 2.3.3.10). Catalysed by hydroxymethylglutaryl-CoA synthase: 139139201.
Step 3: (S)-3-Hydroxy-3-methylglutaryl-CoA => Acetoacetate + Acetyl-CoA. (S)-3-Hydroxy-3-methylglutaryl-CoA <=> Acetyl-CoA + Acetoacetate (R01360, EC 4.1.3.4). Catalysed by hydroxymethylglutaryl-CoA lyase: 139115073.
Step 4: Acetoacetate <=> (R)-3-Hydroxybutanoate. (R)-3-Hydroxybutanoate + NAD+ <=> Acetoacetate + NADH + H+ (R01361, EC 1.1.1.30). Catalysed by 3-hydroxybutyrate dehydrogenase: 139114189, 139114194, 139114195, 139114196, 139115009, 139115010, 139115011, 139123069, 139123640, 139124132, 139136586, 139138452, 139138513, 139139217, 139140587, 139140588, 139141419, 139141902, 139141924, 139141954, 139142448, 139144049, 139145400, 139145405, 139146938, 139148064, 139148067, 139148068, 139148070, 139148071, 139148103, 139148557, 139149091.
Step 5: From the product of step 3: Acetoacetate => Acetone. Reaction R01366. No gene is listed for this step.

[Further reactions]
Acetoacetate <=> Acetoacetyl-CoA. Succinyl-CoA + Acetoacetate <=> Succinate + Acetoacetyl-CoA (R00410, EC 2.8.3.5). Catalysed by 3-oxoacid CoA-transferase: 139138195.
Acetoacetate => Acetoacetyl-CoA. ATP + Acetoacetate + CoA <=> AMP + Diphosphate + Acetoacetyl-CoA (R01357, EC 6.2.1.16). Catalysed by acetoacetyl-CoA synthetase: 139145709.
Butanoyl-CoA => Crotonoyl-CoA. Butanoyl-CoA + FAD <=> FADH2 + Crotonoyl-CoA (R01175, EC 1.3.8.1). Catalysed by butyryl-CoA dehydrogenase: 139145434.
Butanoic acid => Butanoyl-CoA. ATP + Butanoic acid + CoA <=> AMP + Diphosphate + Butanoyl-CoA (R01176, EC 6.2.1.2). Catalysed by medium-chain acyl-CoA synthetase: 139151074.
Crotonoyl-CoA <=> (S)-3-Hydroxybutanoyl-CoA. (S)-3-Hydroxybutanoyl-CoA <=> Crotonoyl-CoA + H2O (R03026, EC 4.2.1.17). Catalysed by enoyl-CoA hydratase: 139152130; enoyl-CoA hydratase / 3-hydroxyacyl-CoA dehydrogenase / 3,2-trans-enoyl-CoA isomerase: 139140821, 139140823, 139141290; enoyl-CoA hydratase / long-chain 3-hydroxyacyl-CoA dehydrogenase: 139133800, 139133832.
(S)-3-Hydroxybutanoyl-CoA <=> Acetoacetyl-CoA. (S)-3-Hydroxybutanoyl-CoA + NAD+ <=> Acetoacetyl-CoA + NADH + H+ (R01975, EC 1.1.1.35). Catalysed by 3-hydroxyacyl-CoA dehydrogenase: 139122602, 139122603; enoyl-CoA hydratase / 3-hydroxyacyl-CoA dehydrogenase / 3,2-trans-enoyl-CoA isomerase: 139140821, 139140823, 139141290.
2-Oxoglutarate => 2-Hydroxyglutarate. 2-Hydroxyglutarate + FAD <=> 2-Oxoglutarate + FADH2 (R03534, EC 1.1.99.2). Catalysed by 2-hydroxyglutarate dehydrogenase: 139149719.

[Modules complete in this genome]
GABA (gamma-Aminobutyrate) shunt (M00027)
